A KEGG organism pathway
Organism: Cellulomonas gilvus (Prokaryotes > Bacteria > Actinomycetota > Cellulomonas)
The steps and any description are KEGG's general ones. This genome's genes are matched to them by orthology.
Only part of this genome's gene assignments is listed here.

[Genes]
* Celgi_2411: DNA ligase, NAD-dependent [K01972; EC 6.5.1.2]
* Celgi_3180: replicative DNA helicase [K02314; EC 5.6.2.3]
* Celgi_1273: DNA primase [K02316; EC 2.7.7.101]
* Celgi_1619: DNA polymerase I [K02335; EC 2.7.7.7]
* Celgi_2185: DNA-directed DNA polymerase [K02335; EC 2.7.7.7]
* Celgi_1984: DNA polymerase III, alpha subunit [K02337; EC 2.7.7.7]
* Celgi_0002: DNA polymerase III, beta subunit [K02338; EC 2.7.7.7]
* Celgi_1215: DNA polymerase III, delta subunit [K02340; EC 2.7.7.7]
* Celgi_0314: AAA ATPase [K02341; EC 2.7.7.7]
* Celgi_0511: DNA polymerase III, epsilon subunit [K02342; EC 2.7.7.7]
* Celgi_0886: Exonuclease RNase T and DNA polymerase III [K02342; EC 2.7.7.7]
* Celgi_1428: DNA polymerase III, epsilon subunit [K02342; EC 2.7.7.7]
* Celgi_2858: DNA polymerase III, subunits gamma and tau [K02343; EC 2.7.7.7]
* Celgi_2215: single-strand binding protein [K03111]
* Celgi_3184: single-strand binding protein [K03111]
* Celgi_0589: Ribonuclease H [K03469; EC 3.1.26.4]
* Celgi_2106: Ribonuclease H [K03470; EC 3.1.26.4]

The pathway described above: DNA replication - Cellulomonas gilvus
KEGG pathway cga03030
Class: Genetic Information Processing > Replication and repair
